MapMan bin: RNA biosynthesis > RNA polymerase II-dependent transcription > transcription co-activation > SAGA complex > DUB histone deubiquitinating module > component SUS1/ENY2
Species: Zostera marina
Database: MapMan bin assignment (PLAZA 5.0)
Identifier: 15.3.4.3.2.3
Parent bin: RNA biosynthesis > RNA polymerase II-dependent transcription > transcription co-activation > SAGA complex > DUB histone deubiquitinating module

Genes assigned to this bin (1):
- Zosma136g00080
